MapMan bin: Protein modification > lipidation > Cys-linked S-acylation
Species: Arabidopsis thaliana
Database: MapMan bin assignment (Mercator4 X4, Ensembl Plants 39)
Identifier: 18.7.3
Parent bin: Protein modification > lipidation
Child terms with annotated genes: Protein modification > lipidation > Cys-linked S-acylation > protein S-acyltransferase (1)

Protein modification > lipidation > Cys-linked S-acylation > protein S-acyltransferase (1):
AT2G14255
